Organism: Acinetobacter piscicola. Proteins placed by automatic annotation (unreviewed entries).

Sub-pathway: 5-aminolevulinate from L-glutamyl-tRNA(Glu)
Step 1 of 2: glutamyl-tRNA reductase (EC 1.2.1.70). Genes: hemA (G0028_13920, A0A7S6VXW4)
  (S)-4-amino-5-oxopentanoate + tRNA(Glu) + NADP(+) = L-glutamyl-tRNA(Glu) + NADPH + H(+) [RHEA:12344]
Step 2 of 2: glutamate-1-semialdehyde 2,1-aminomutase (EC 5.4.3.8). Genes: hemL (G0028_11920, A0A4Q4H1L4)
  (S)-4-amino-5-oxopentanoate = 5-aminolevulinate [RHEA:14265]

Sub-pathway: coproporphyrinogen-III from 5-aminolevulinate
Step 1 of 4: porphobilinogen synthase (EC 4.2.1.24). Genes: hemB (G0028_14825, A0A4Q4GUU9)
  2 5-aminolevulinate = porphobilinogen + 2 H2O + H(+) [RHEA:24064]
Step 2 of 4: hydroxymethylbilane synthase (EC 2.5.1.61). Genes: hemC (G0028_01975, A0A4Q4GY59)
  4 porphobilinogen + H2O = hydroxymethylbilane + 4 NH4(+) [RHEA:13185]
Step 3 of 4: uroporphyrinogen-III synthase (EC 4.2.1.75). Genes: G0028_01980 (A0A7S7AG49)
  hydroxymethylbilane = uroporphyrinogen III + H2O [RHEA:18965]
Step 4 of 4: uroporphyrinogen decarboxylase (EC 4.1.1.37). Genes: hemE (G0028_06020, A0A7S6VV50)
  uroporphyrinogen III + 4 H(+) = coproporphyrinogen III + 4 CO2 [RHEA:19865]

Sub-pathway: protoporphyrinogen-IX from coproporphyrinogen-III (O2 route)
Step 1 of 1: coproporphyrinogen oxidase (EC 1.3.3.3). Genes: hemF (G0028_02435, A0A7S6VTY5)
  coproporphyrinogen III + O2 + 2 H(+) = protoporphyrinogen IX + 2 CO2 + 2 H2O [RHEA:18257]

Sub-pathway: protoporphyrin-IX from protoporphyrinogen-IX
Step 1 of 1. Genes: hemJ (G0028_03760, A0A4Q4GWS0)
  protoporphyrinogen IX + 3 A = protoporphyrin IX + 3 AH2 [RHEA:62000]

Pathway: protoporphyrin-IX biosynthesis (porphyrin-containing compound metabolism) in Acinetobacter piscicola.
